L-proline biosynthesis in Mycobacterium heidelbergense

Class: Amino-acid biosynthesis. Proteins placed by automatic annotation (unreviewed entries).

Sub-pathway: L-glutamate 5-semialdehyde from L-glutamate
Step 1 of 2: glutamate 5-kinase (EC 2.7.2.11). Genes: proB (BST25_00620, A0A1X0DWG1)
  L-glutamate + ATP = L-glutamyl 5-phosphate + ADP [RHEA:14877]
Step 2 of 2: glutamate-5-semialdehyde dehydrogenase (EC 1.2.1.41). Genes: proA (BST25_00665, A0A1X0DW97)
  L-glutamate 5-semialdehyde + phosphate + NADP(+) = L-glutamyl 5-phosphate + NADPH + H(+) [RHEA:19541]

Sub-pathway: L-proline from L-glutamate 5-semialdehyde
Step 1 of 1: pyrroline-5-carboxylate reductase (EC 1.5.1.2). Genes: proC (BST25_13250, A0A1X0DKV7)
  L-proline + NADP(+) = (S)-1-pyrroline-5-carboxylate + NADPH + 2 H(+) [RHEA:14109]
  L-proline + NAD(+) = (S)-1-pyrroline-5-carboxylate + NADH + 2 H(+) [RHEA:14105]
